Organism: Eucalyptus grandis
Source: PlantRegMap
Method: promoter scan with the factor's binding motif, no further support

Genes with the motif in their promoter (646):
Eucgr.A00094, Eucgr.A00214, Eucgr.A00274, Eucgr.A00303, Eucgr.A00518, Eucgr.A00637, Eucgr.A00644, Eucgr.A00901, Eucgr.A00919, Eucgr.A00941, Eucgr.A00946, Eucgr.A00966, Eucgr.A01023, Eucgr.A01024, Eucgr.A01025, Eucgr.A01115, Eucgr.A01130, Eucgr.A01150, Eucgr.A01183, Eucgr.A01385, Eucgr.A01414, Eucgr.A01443, Eucgr.A01530, Eucgr.A01560, Eucgr.A01562,
Eucgr.A01597, Eucgr.A01776, Eucgr.A01784, Eucgr.A01826, Eucgr.A01876, Eucgr.A01877, Eucgr.A01980, Eucgr.A02070, Eucgr.A02121, Eucgr.A02134, Eucgr.A02147, Eucgr.A02728, Eucgr.A02773, Eucgr.A02797, Eucgr.A02806, Eucgr.A02818, Eucgr.A02821, Eucgr.A02824, Eucgr.A02825, Eucgr.A02826, Eucgr.A02827, Eucgr.A02830, Eucgr.A02831, Eucgr.A02834, Eucgr.A02879,
Eucgr.A02944, Eucgr.B00108, Eucgr.B00171, Eucgr.B00219, Eucgr.B00244, Eucgr.B00288, Eucgr.B00416, Eucgr.B00420, Eucgr.B00497, Eucgr.B00498, Eucgr.B00529, Eucgr.B00579, Eucgr.B00668, Eucgr.B00710, Eucgr.B00712, Eucgr.B00997, Eucgr.B01151, Eucgr.B01157, Eucgr.B01164, Eucgr.B01238, Eucgr.B01257, Eucgr.B01278, Eucgr.B01318, Eucgr.B01385, Eucgr.B01830,
Eucgr.B01995, Eucgr.B02066, Eucgr.B02100, Eucgr.B02138, Eucgr.B02216, Eucgr.B02328, Eucgr.B02351, Eucgr.B02399, Eucgr.B02413, Eucgr.B02465, Eucgr.B02467, Eucgr.B02664, Eucgr.B02857, Eucgr.B02882, Eucgr.B02914, Eucgr.B03012, Eucgr.B03024, Eucgr.B03027, Eucgr.B03043, Eucgr.B03143, Eucgr.B03249, Eucgr.B03263, Eucgr.B03394, Eucgr.B03443, Eucgr.B03464,
Eucgr.B03472, Eucgr.B03476, Eucgr.B03482, Eucgr.B03488, Eucgr.B03523, Eucgr.B03528, Eucgr.B03550, Eucgr.B03664, Eucgr.B03691, Eucgr.B03738, Eucgr.B03824, Eucgr.B03923, Eucgr.B03937, Eucgr.C00038, Eucgr.C00049, Eucgr.C00076, Eucgr.C00145, Eucgr.C00187, Eucgr.C00397, Eucgr.C00450, Eucgr.C00458, Eucgr.C00470, Eucgr.C00570, Eucgr.C00630, Eucgr.C00677,
Eucgr.C00737, Eucgr.C00739, Eucgr.C00758, Eucgr.C00907, Eucgr.C01118, Eucgr.C01186, Eucgr.C01227, Eucgr.C01381, Eucgr.C01675, Eucgr.C01694, Eucgr.C01695, Eucgr.C01698, Eucgr.C01701, Eucgr.C01883, Eucgr.C01891, Eucgr.C01920, Eucgr.C01921, Eucgr.C01932, Eucgr.C02122, Eucgr.C02188, Eucgr.C02199, Eucgr.C02204, Eucgr.C02215, Eucgr.C02277, Eucgr.C02385,
Eucgr.C02500, Eucgr.C02522, Eucgr.C02626, Eucgr.C02659, Eucgr.C02757, Eucgr.C02883, Eucgr.C02948, Eucgr.C02949, Eucgr.C03135, Eucgr.C03495, Eucgr.C03713, Eucgr.C03736, Eucgr.C03858, Eucgr.C03859, Eucgr.C03888, Eucgr.C03894, Eucgr.C04088, Eucgr.C04234, Eucgr.C04322, Eucgr.C04358, Eucgr.C04410, Eucgr.D00215, Eucgr.D00218, Eucgr.D00321, Eucgr.D00328,
Eucgr.D00330, Eucgr.D00455, Eucgr.D00457, Eucgr.D00460, Eucgr.D00615, Eucgr.D00767, Eucgr.D00853, Eucgr.D00944, Eucgr.D01223, Eucgr.D01311, Eucgr.D01367, Eucgr.D01379, Eucgr.D01397, Eucgr.D01442, Eucgr.D01495, Eucgr.D01532, Eucgr.D01562, Eucgr.D01601, Eucgr.D01891, Eucgr.D02074, Eucgr.D02093, Eucgr.D02241, Eucgr.D02363, Eucgr.D02505, Eucgr.D02591,
Eucgr.D02603, Eucgr.E00061, Eucgr.E00191, Eucgr.E00386, Eucgr.E00562, Eucgr.E00606, Eucgr.E00758, Eucgr.E00792, Eucgr.E00833, Eucgr.E00860, Eucgr.E00953, Eucgr.E00988, Eucgr.E01031, Eucgr.E01070, Eucgr.E01095, Eucgr.E01168, Eucgr.E01241, Eucgr.E01371, Eucgr.E01374, Eucgr.E01379, Eucgr.E01465, Eucgr.E01723, Eucgr.E02039, Eucgr.E02048, Eucgr.E02051,
Eucgr.E02147, Eucgr.E02201, Eucgr.E02240, Eucgr.E02243, Eucgr.E02336, Eucgr.E02370, Eucgr.E02385, Eucgr.E02479, Eucgr.E02489, Eucgr.E02683, Eucgr.E02743, Eucgr.E02898, Eucgr.E02915, Eucgr.E02923, Eucgr.E03124, Eucgr.E03146, Eucgr.E03148, Eucgr.E03178, Eucgr.E03208, Eucgr.E03248, Eucgr.E03331, Eucgr.E03339, Eucgr.E03341, Eucgr.E03435, Eucgr.E03562,
Eucgr.E03673, Eucgr.E03805, Eucgr.E03846, Eucgr.E03862, Eucgr.E03982, Eucgr.E03999, Eucgr.E04087, Eucgr.E04141, Eucgr.E04192, Eucgr.F00161, Eucgr.F00196, Eucgr.F00197, Eucgr.F00200, Eucgr.F00203, Eucgr.F00310, Eucgr.F00314, Eucgr.F00606, Eucgr.F00651, Eucgr.F00801, Eucgr.F00899, Eucgr.F00903, Eucgr.F00917, Eucgr.F01332, Eucgr.F01446, Eucgr.F01506,
Eucgr.F01576, Eucgr.F01703, Eucgr.F01763, Eucgr.F01801, Eucgr.F01883, Eucgr.F01887, Eucgr.F02033, Eucgr.F02045, Eucgr.F02134, Eucgr.F02170, Eucgr.F02186, Eucgr.F02391, Eucgr.F02417, Eucgr.F02517, Eucgr.F02546, Eucgr.F02578, Eucgr.F02686, Eucgr.F02737, Eucgr.F02740, Eucgr.F02754, Eucgr.F02879, Eucgr.F02882, Eucgr.F02936, Eucgr.F02944, Eucgr.F02967,
Eucgr.F03146, Eucgr.F03219, Eucgr.F03230, Eucgr.F03262, Eucgr.F03291, Eucgr.F03382, Eucgr.F03384, Eucgr.F03473, Eucgr.F03512, Eucgr.F03549, Eucgr.F03564, Eucgr.F03700, Eucgr.F03748, Eucgr.F03814, Eucgr.F03971, Eucgr.F04240, Eucgr.G00035, Eucgr.G00075, Eucgr.G00265, Eucgr.G00341, Eucgr.G00342, Eucgr.G00344, Eucgr.G00619, Eucgr.G00661, Eucgr.G00664,
Eucgr.G00803, Eucgr.G01023, Eucgr.G01032, Eucgr.G01056, Eucgr.G01062, Eucgr.G01063, Eucgr.G01091, Eucgr.G01092, Eucgr.G01206, Eucgr.G01221, Eucgr.G01229, Eucgr.G01232, Eucgr.G01332, Eucgr.G01420, Eucgr.G01428, Eucgr.G01430, Eucgr.G01432, Eucgr.G01544, Eucgr.G01602, Eucgr.G01698, Eucgr.G01733, Eucgr.G01830, Eucgr.G01960, Eucgr.G01997, Eucgr.G02020,
Eucgr.G02072, Eucgr.G02109, Eucgr.G02116, Eucgr.G02128, Eucgr.G02167, Eucgr.G02382, Eucgr.G02462, Eucgr.G02510, Eucgr.G02625, Eucgr.G02634, Eucgr.G02694, Eucgr.G02743, Eucgr.G02782, Eucgr.G02846, Eucgr.G02884, Eucgr.G02891, Eucgr.G03093, Eucgr.G03121, Eucgr.G03145, Eucgr.G03161, Eucgr.G03163, Eucgr.G03222, Eucgr.G03273, Eucgr.G03333, Eucgr.G03386,
Eucgr.H00010, Eucgr.H00034, Eucgr.H00103, Eucgr.H00231, Eucgr.H00325, Eucgr.H00496, Eucgr.H00511, Eucgr.H00551, Eucgr.H00554, Eucgr.H00594, Eucgr.H00697, Eucgr.H00749, Eucgr.H00781, Eucgr.H00855, Eucgr.H00888, Eucgr.H01094, Eucgr.H01103, Eucgr.H01108, Eucgr.H01117, Eucgr.H01156, Eucgr.H01177, Eucgr.H01251, Eucgr.H01299, Eucgr.H01303, Eucgr.H01566,
Eucgr.H01579, Eucgr.H01592, Eucgr.H01596, Eucgr.H01601, Eucgr.H01616, Eucgr.H01686, Eucgr.H01972, Eucgr.H02020, Eucgr.H02071, Eucgr.H02232, Eucgr.H02268, Eucgr.H02301, Eucgr.H02409, Eucgr.H02582, Eucgr.H02591, Eucgr.H02625, Eucgr.H02708, Eucgr.H02869, Eucgr.H02961, Eucgr.H03011, Eucgr.H03057, Eucgr.H03082, Eucgr.H03170, Eucgr.H03199, Eucgr.H03205,
Eucgr.H03428, Eucgr.H03524, Eucgr.H03526, Eucgr.H03527, Eucgr.H03540, Eucgr.H03610, Eucgr.H03768, Eucgr.H03792, Eucgr.H03844, Eucgr.H03947, Eucgr.H03975, Eucgr.H03988, Eucgr.H03994, Eucgr.H04062, Eucgr.H04087, Eucgr.H04318, Eucgr.H04335, Eucgr.H04338, Eucgr.H04435, Eucgr.H04470, Eucgr.H04522, Eucgr.H04550, Eucgr.H04745, Eucgr.H04767, Eucgr.H04782,
Eucgr.H04877, Eucgr.H04942, Eucgr.H05152, Eucgr.I00047, Eucgr.I00381, Eucgr.I00623, Eucgr.I00892, Eucgr.I00903, Eucgr.I01077, Eucgr.I01343, Eucgr.I01344, Eucgr.I01345, Eucgr.I01350, Eucgr.I01380, Eucgr.I01420, Eucgr.I01433, Eucgr.I01470, Eucgr.I01525, Eucgr.I01532, Eucgr.I01565, Eucgr.I01597, Eucgr.I01992, Eucgr.I02059, Eucgr.I02072, Eucgr.I02119,
Eucgr.I02146, Eucgr.I02195, Eucgr.I02204, Eucgr.I02211, Eucgr.I02339, Eucgr.I02344, Eucgr.I02531, Eucgr.I02558, Eucgr.I02587, Eucgr.I02595, Eucgr.I02611, Eucgr.I02620, Eucgr.I02714, Eucgr.I02753, Eucgr.I02773, Eucgr.I02779, Eucgr.J00095, Eucgr.J00135, Eucgr.J00169, Eucgr.J00642, Eucgr.J00709, Eucgr.J00796, Eucgr.J00823, Eucgr.J00893, Eucgr.J01009,
Eucgr.J01045, Eucgr.J01063, Eucgr.J01109, Eucgr.J01111, Eucgr.J01116, Eucgr.J01133, Eucgr.J01187, Eucgr.J01188, Eucgr.J01191, Eucgr.J01240, Eucgr.J01259, Eucgr.J01420, Eucgr.J01495, Eucgr.J01511, Eucgr.J01615, Eucgr.J01618, Eucgr.J01624, Eucgr.J01638, Eucgr.J01681, Eucgr.J01763, Eucgr.J01868, Eucgr.J01877, Eucgr.J02061, Eucgr.J02111, Eucgr.J02112,
Eucgr.J02243, Eucgr.J02416, Eucgr.J02504, Eucgr.J02506, Eucgr.J02518, Eucgr.J02556, Eucgr.J02713, Eucgr.J02729, Eucgr.J02786, Eucgr.J02826, Eucgr.J02859, Eucgr.J02878, Eucgr.J02879, Eucgr.J02892, Eucgr.J02981, Eucgr.J02996, Eucgr.J03013, Eucgr.J03015, Eucgr.J03019, Eucgr.J03052, Eucgr.J03082, Eucgr.J03085, Eucgr.J03182, Eucgr.J03199, Eucgr.K00034,
Eucgr.K00130, Eucgr.K00202, Eucgr.K00253, Eucgr.K00287, Eucgr.K00290, Eucgr.K00336, Eucgr.K00340, Eucgr.K00488, Eucgr.K00554, Eucgr.K00568, Eucgr.K00669, Eucgr.K00880, Eucgr.K00883, Eucgr.K00904, Eucgr.K00912, Eucgr.K01008, Eucgr.K01063, Eucgr.K01102, Eucgr.K01103, Eucgr.K01115, Eucgr.K01237, Eucgr.K01245, Eucgr.K01375, Eucgr.K01390, Eucgr.K01409,
Eucgr.K01493, Eucgr.K01600, Eucgr.K01616, Eucgr.K01778, Eucgr.K01912, Eucgr.K02017, Eucgr.K02035, Eucgr.K02050, Eucgr.K02097, Eucgr.K02176, Eucgr.K02262, Eucgr.K02292, Eucgr.K02330, Eucgr.K02416, Eucgr.K02486, Eucgr.K02515, Eucgr.K02561, Eucgr.K02563, Eucgr.K02715, Eucgr.K02716, Eucgr.K02717, Eucgr.K02742, Eucgr.K02748, Eucgr.K02757, Eucgr.K02768,
Eucgr.K02802, Eucgr.K02929, Eucgr.K02955, Eucgr.K02976, Eucgr.K02994, Eucgr.K03014, Eucgr.K03015, Eucgr.K03056, Eucgr.K03107, Eucgr.K03148, Eucgr.K03335, Eucgr.K03453, Eucgr.K03566, Eucgr.L00139, Eucgr.L00269, Eucgr.L00498, Eucgr.L00524, Eucgr.L00675, Eucgr.L00840, Eucgr.L00946, Eucgr.L01179, Eucgr.L01241, Eucgr.L01389, Eucgr.L01392, Eucgr.L01659,
Eucgr.L01805, Eucgr.L01832, Eucgr.L01872, Eucgr.L01916, Eucgr.L01925, Eucgr.L01947, Eucgr.L01973, Eucgr.L02016, Eucgr.L02166, Eucgr.L02310, Eucgr.L02311, Eucgr.L02417, Eucgr.L02625, Eucgr.L02838, Eucgr.L03086, Eucgr.L03115, Eucgr.L03194, Eucgr.L03259, Eucgr.L03443, Eucgr.L03550, Eucgr.L03707

Regulon: Eucgr.B03669 targets
